# Lj2g3v1450690 targets

Organism: Lotus japonicus
Source: PlantRegMap
Method: promoter scan with the factor's binding motif, no further support

Genes with the motif in their promoter (1365):
Lj5g3v1511500, Lj0g3v0283749, Lj2g3v2087880, Lj5g3v1988750, Lj3g3v2320620, Lj4g3v0472810, Lj2g3v1069090, Lj6g3v1382160, Lj0g3v0283869, Lj2g3v2353640, Lj2g3v2748780, Lj1g3v2404400, Lj4g3v2618580, Lj0g3v0236999, Lj0g3v0097689, Lj1g3v4916340, Lj0g3v0129749, Lj4g3v0685320, Lj4g3v1223720, Lj0g3v0237499, Lj3g3v0381590, Lj4g3v2401030, Lj6g3v0521570, Lj4g3v0072430, Lj2g3v1069110,
Lj0g3v0191759, Lj0g3v0187829, Lj3g3v1048890, Lj0g3v0011679, Lj4g3v1983580, Lj6g3v0935850, Lj0g3v0088839, Lj0g3v0010889, Lj0g3v0081009, Lj5g3v0710930, Lj2g3v1851420, Lj0g3v0190179, Lj0g3v0127889, Lj2g3v1729130, Lj4g3v0445540, Lj1g3v3385870, Lj3g3v0807700, Lj0g3v0258129, Lj0g3v0042529, Lj3g3v1101790, Lj4g3v3093830, Lj2g3v0636630, Lj0g3v0006739, Lj2g3v0523300, Lj2g3v0911900,
Lj6g3v1693920, Lj2g3v3337420, Lj0g3v0123089, Lj0g3v0010039, Lj0g3v0150749, Lj5g3v0615290, Lj0g3v0085749, Lj1g3v1386430, Lj6g3v1753250, Lj1g3v0318560, Lj4g3v0177540, Lj6g3v1078590, Lj0g3v0085559, Lj0g3v0131339, Lj5g3v2112280, Lj0g3v0149629, Lj2g3v1079660, Lj0g3v0116739, Lj0g3v0010279, Lj2g3v0136400, Lj0g3v0217429, Lj0g3v0281109, Lj0g3v0242229, Lj2g3v0146810, Lj3g3v0928220,
Lj2g3v3245700, Lj0g3v0132579, Lj0g3v0186039, Lj5g3v2065200, Lj0g3v0259739, Lj4g3v0166390, Lj4g3v0244110, Lj4g3v0341080, Lj4g3v2139510, Lj0g3v0267599, Lj0g3v0196179, Lj0g3v0014049, Lj4g3v0473350, Lj0g3v0113839, Lj3g3v1261170, Lj0g3v0022069, Lj0g3v0010289, Lj0g3v0135059, Lj0g3v0133739, Lj0g3v0100169, Lj1g3v1207800, Lj1g3v0841190, Lj0g3v0033879, Lj1g3v1385270, Lj3g3v2098150,
Lj0g3v0196189, Lj0g3v0275209, Lj1g3v2658230, Lj4g3v0412720, Lj6g3v1318590, Lj2g3v2771180, Lj1g3v2405420, Lj2g3v3339140, Lj1g3v4578370, Lj0g3v0082269, Lj4g3v0680890, Lj2g3v1241080, Lj1g3v3342740, Lj3g3v2888370, Lj3g3v2320490, Lj3g3v0002220, Lj1g3v4468000, Lj5g3v1811610, Lj0g3v0061019, Lj0g3v0201889, Lj0g3v0108309, Lj0g3v0093469, Lj1g3v4703010, Lj0g3v0250579, Lj1g3v3458510,
Lj6g3v2044550, Lj3g3v2906310, Lj5g3v0296090, Lj1g3v1648780, Lj2g3v1467900, Lj4g3v2227900, Lj4g3v1188710, Lj1g3v4718510, Lj2g3v0911870, Lj6g3v2255740, Lj2g3v1436950, Lj0g3v0167379, Lj0g3v0082289, Lj5g3v0614510, Lj4g3v3115090, Lj2g3v0906460, Lj0g3v0251759, Lj5g3v0890570, Lj5g3v0710880, Lj5g3v0539810, Lj3g3v3260410, Lj0g3v0096739, Lj1g3v3978210, Lj0g3v0217449, Lj0g3v0100439,
Lj0g3v0245699, Lj5g3v1117230, Lj2g3v2256210, Lj0g3v0134779, Lj1g3v0318120, Lj0g3v0010029, Lj3g3v3627860, Lj2g3v1022580, Lj0g3v0082799, Lj2g3v1805150, Lj1g3v1356810, Lj0g3v0277429, Lj0g3v0253539, Lj3g3v2985070, Lj5g3v0296080, Lj1g3v1385260, Lj0g3v0197269, Lj1g3v3646600, Lj0g3v0037379, Lj2g3v0632600, Lj2g3v3318990, Lj2g3v1454950, Lj1g3v4918580, Lj1g3v1584660, Lj0g3v0193089,
Lj3g3v0755690, Lj0g3v0009139, Lj1g3v3690000, Lj5g3v0659790, Lj5g3v1902680, Lj5g3v2183800, Lj5g3v1358160, Lj4g3v0411580, Lj4g3v1288480, Lj4g3v2618560, Lj3g3v1970100, Lj1g3v4549010, Lj3g3v3337350, Lj1g3v3833590, Lj0g3v0238229, Lj0g3v0088829, Lj4g3v1303720, Lj3g3v1061310, Lj1g3v1079200, Lj4g3v2081480.3, Lj3g3v1773040, Lj0g3v0145469, Lj0g3v0061709, Lj0g3v0160969, Lj5g3v1530130,
Lj0g3v0145869, Lj2g3v1734790, Lj0g3v0250779, Lj0g3v0264659, Lj0g3v0012159, Lj2g3v1468220, Lj4g3v1880480, Lj0g3v0227779, Lj2g3v3244690, Lj0g3v0187039, Lj0g3v0162519, Lj0g3v0090589, Lj0g3v0057699, Lj0g3v0251719, Lj5g3v1631060, Lj1g3v1183420, Lj2g3v1280030, Lj3g3v1101690, Lj1g3v0593130, Lj1g3v4730340, Lj6g3v0109730, Lj1g3v2628720, Lj0g3v0080449, Lj0g3v0055689, Lj3g3v1603930,
Lj3g3v0642450, Lj3g3v0423800, Lj5g3v2045820, Lj1g3v0985630, Lj0g3v0195269, Lj1g3v0318570, Lj0g3v0085679, Lj3g3v2990290, Lj1g3v4918590, Lj6g3v1537030, Lj3g3v0429530, Lj2g3v2413530, Lj0g3v0113459, Lj2g3v1510620, Lj1g3v2172870, Lj2g3v1468360, Lj5g3v0670090, Lj0g3v0259899, Lj6g3v0920910, Lj0g3v0256379, Lj2g3v0856590, Lj5g3v2240830, Lj0g3v0229179, Lj5g3v2112290, Lj0g3v0240859,
Lj6g3v1879850, Lj3g3v2027240, Lj4g3v2883320, Lj4g3v2717130, Lj3g3v3067930, Lj0g3v0056779, Lj1g3v2251590, Lj2g3v1457570, Lj0g3v0061509, Lj0g3v0100049, Lj6g3v0527220, Lj5g3v0123200, Lj3g3v2907330, Lj0g3v0284679, Lj1g3v2582260, Lj5g3v1950900, Lj1g3v4505380, Lj3g3v2317890, Lj2g3v0911920, Lj0g3v0198359, Lj0g3v0134769, Lj3g3v0428420, Lj0g3v0156299, Lj0g3v0081429, Lj0g3v0000909,
Lj1g3v1063550, Lj4g3v0644070, Lj1g3v0672630, Lj6g3v1187410, Lj0g3v0129099, Lj0g3v0115809, Lj2g3v0915120, Lj5g3v2244570, Lj0g3v0211459, Lj1g3v2883840, Lj5g3v1702550, Lj3g3v0708110, Lj0g3v0177029, Lj5g3v1499410, Lj1g3v2267270, Lj0g3v0164129, Lj1g3v0224270, Lj2g3v1373380, Lj3g3v2889720, Lj4g3v3113380, Lj3g3v2319410, Lj0g3v0287649, Lj2g3v3084230, Lj0g3v0272059, Ljchlorog3v0000630,
Lj3g3v2479900, Lj6g3v1067110, Lj0g3v0258229, Lj0g3v0218519, Lj0g3v0156979, Lj1g3v4765120, Lj4g3v2551470, Lj3g3v0821380, Lj0g3v0065949, Lj4g3v2524940, Lj5g3v0348740, Lj6g3v0920620, Lj0g3v0170969, Lj0g3v0048439, Lj1g3v1356790, Lj1g3v1388120, Lj4g3v1683220, Lj3g3v0821100, Lj5g3v0483810, Lj1g3v4693010, Lj6g3v1918200, Lj4g3v2871690, Lj2g3v1455120, Lj0g3v0058629, Lj6g3v1077830,
Lj1g3v3834380, Lj5g3v1015270, Lj4g3v1539360, Lj1g3v0487830, Lj0g3v0009489, Lj0g3v0282259, Lj0g3v0017479, Lj0g3v0207219, Lj0g3v0129349, Lj2g3v1468060, Lj2g3v1024110, Lj0g3v0230689, Lj2g3v2085470, Lj0g3v0064419, Lj1g3v2822840, Lj5g3v0539730, Lj3g3v1261120, Lj1g3v3542700, Lj0g3v0056719, Lj5g3v2244780, Lj0g3v0056499, Lj0g3v0275679, Lj6g3v1880080, Lj3g3v3056890, Lj1g3v1969400,
Lj0g3v0050609, Lj1g3v0913300, Lj0g3v0092309, Lj0g3v0156089, Lj1g3v4483870, Lj0g3v0083059, Lj0g3v0238929, Lj1g3v1077790, Lj6g3v0657890, Lj0g3v0010899, Lj3g3v2679630, Lj0g3v0259689, Lj1g3v1079280, Lj2g3v1351560, Lj0g3v0226919, Lj0g3v0284549, Lj1g3v1218930, Lj5g3v0615310, Lj5g3v1236760, Lj0g3v0157109, Lj3g3v0312140, Lj0g3v0045389, Lj2g3v2597800, Lj1g3v4081870, Lj0g3v0186539,
Lj0g3v0215169, Lj0g3v0177019, Lj1g3v3103910, Lj1g3v3580450, Lj0g3v0251459, Lj0g3v0045339, Lj3g3v0950770, Lj1g3v1486260, Lj0g3v0206339, Lj0g3v0271909, Lj3g3v2995680, Lj0g3v0112969, Lj0g3v0103839, Lj0g3v0038259, Lj3g3v1475820, Lj3g3v3338120, Lj1g3v3053660, Lj2g3v0156950, Lj0g3v0156489, Lj4g3v2120310, Lj0g3v0124219, Lj1g3v4446590, Lj2g3v2089700, Lj0g3v0143469, Lj5g3v0941840,
Lj0g3v0158309, Lj0g3v0245489, Lj4g3v1880650, Lj0g3v0097449, Lj0g3v0181769, Lj2g3v1079540, Lj0g3v0089979, Lj2g3v1695260, Lj2g3v2256400, Lj1g3v3102620, Lj1g3v1649040, Lj1g3v2922660, Lj4g3v2192530, Lj3g3v3097570, Lj1g3v1079460, Lj1g3v1841210, Lj4g3v0341240, Lj3g3v1340150, Lj0g3v0062939, Lj1g3v5060740, Lj0g3v0260719, Lj0g3v0144629, Lj1g3v2405410, Lj0g3v0132319, Lj1g3v2036740,
Lj1g3v4288920, Lj0g3v0074969, Lj5g3v1698910, Lj4g3v3117380, Lj2g3v0911880, Lj1g3v4012830, Lj0g3v0175899, Lj6g3v2256790, Lj3g3v0275790, Lj1g3v0112570, Lj0g3v0129009, Lj2g3v2558970, Lj0g3v0074119, Lj3g3v1294650, Lj5g3v0291750, Lj5g3v1698950, Lj0g3v0235129, Lj0g3v0200269, Lj3g3v0937670, Lj3g3v0740450, Lj3g3v1970080, Lj0g3v0276549, Lj1g3v0984440, Lj0g3v0229509, Lj3g3v3338170,
Lj0g3v0042519, Lj0g3v0248079, Lj1g3v3385880, Lj1g3v2610260, Lj0g3v0087689, Lj1g3v3835800, Lj0g3v0264849, Lj1g3v2909550, Lj4g3v1034170, Lj0g3v0140629, Lj0g3v0119229, Lj3g3v0755120, Lj3g3v0935510, Lj0g3v0235459, Lj1g3v2713920, Lj0g3v0130119, Lj0g3v0111239, Lj6g3v2082550, Lj4g3v1440840, Lj2g3v3339330, Lj0g3v0253619, Lj1g3v3705130, Lj1g3v0414610, Lj6g3v1692880, Lj0g3v0117679,
Lj0g3v0223609, Lj1g3v0726940, Lj4g3v1329870, Lj1g3v2095740, Lj4g3v3114640, Lj0g3v0047649, Lj0g3v0040369, Lj0g3v0270169, Lj0g3v0021019, Lj0g3v0245709, Lj5g3v1698960, Lj0g3v0261829, Lj1g3v3329010, Lj5g3v2013550, Lj4g3v0510230, Lj6g3v1211500, Lj0g3v0276589, Lj0g3v0222479, Lj1g3v2405440, Lj4g3v1983370, Lj0g3v0181779, Lj1g3v4931340, Lj5g3v1134060, Lj4g3v2374950, Ljchlorog3v0010660,
Lj0g3v0247029, Lj6g3v1228360, Lj4g3v2295970, Lj2g3v0636000, Lj2g3v3339660, Lj2g3v2087770, Lj0g3v0065739, Lj5g3v0875610, Lj6g3v1984610, Lj2g3v0582830, Lj4g3v1188700, Lj0g3v0267609, Lj1g3v1134080, Lj1g3v3964670, Lj1g3v4875650, Lj2g3v2002550, Lj1g3v0416140, Lj0g3v0017909, Lj0g3v0235489, Lj4g3v0843140, Lj4g3v1073790, Lj1g3v0411350, Lj4g3v0975520, Lj4g3v1614650, Lj0g3v0073639,
Ljchlorog3v0000320, Lj4g3v0189800, Lj4g3v2820150, Lj6g3v1018300, Lj4g3v0166240, Lj1g3v0411220, Lj1g3v2627520, Lj1g3v1363250, Lj4g3v0016480, Lj0g3v0082809, Lj2g3v2365810, Lj5g3v0434820, Lj0g3v0185969, Lj0g3v0008769, Lj1g3v3557100, Lj0g3v0066079, Lj0g3v0061719, Lj4g3v3045110, Lj1g3v3631650, Lj1g3v1300590.3, Lj3g3v3765510, Lj0g3v0056329, Lj6g3v2017390, Lj5g3v1699400, Lj6g3v1825320,
Lj6g3v0434050, Lj5g3v1037120, Lj4g3v1334970, Lj0g3v0044949, Lj0g3v0202859, Lj6g3v0469890, Lj2g3v1378870, Lj0g3v0068269, Lj0g3v0275219, Lj0g3v0141949, Lj0g3v0071029, Lj3g3v1788980, Lj4g3v0506850, Lj4g3v3003870, Lj0g3v0082279, Lj3g3v1570160, Lj0g3v0007649, Lj0g3v0250219, Lj3g3v0669170, Lj3g3v0273590, Lj1g3v5062550, Lj0g3v0084989, Lj5g3v0528720, Lj4g3v1785950, Lj1g3v2584570,
Lj5g3v1903720, Lj2g3v2089610, Lj1g3v5060710, Lj0g3v0277189, Lj1g3v2625900, Lj6g3v1513530, Lj2g3v2843640, Lj1g3v3385890, Lj5g3v0670010, Lj6g3v0963650, Lj1g3v1787580, Lj1g3v0569230, Lj3g3v1970090, Lj2g3v1573010, Lj5g3v0962760, Lj4g3v0070930, Lj3g3v0478050, Lj3g3v3736610, Lj5g3v1701510, Lj5g3v1599630, Lj0g3v0136699, Lj1g3v4080580, Lj5g3v0659860, Lj1g3v4578760, Lj5g3v2179940,
Lj6g3v0434040, Lj4g3v2020480, Lj4g3v3099580, Lj0g3v0176919, Lj1g3v4516090, Lj0g3v0257849, Lj3g3v1340580, Lj2g3v2172980, Lj3g3v3500130, Lj0g3v0158299, Lj1g3v3834200, Lj0g3v0191619, Lj1g3v1932610, Lj2g3v0658120, Lj3g3v2723860, Lj3g3v1407430, Lj2g3v2794520, Lj0g3v0240969, Lj1g3v4979980, Lj3g3v3337360, Lj4g3v1327550, Lj0g3v0058859, Lj0g3v0049989, Lj6g3v2055750, Lj6g3v2274710,
Lj1g3v4081880, Lj1g3v0261650, Lj6g3v1693910, Lj3g3v2645600, Lj2g3v2902400, Lj0g3v0008179, Lj3g3v3430130, Lj3g3v3553960, Lj0g3v0018879, Lj5g3v0641400, Lj1g3v0318430, Lj0g3v0093169, Lj2g3v1890970, Lj0g3v0089339, Lj4g3v1881130, Lj5g3v0254350, Lj1g3v5061270, Lj0g3v0172869, Lj2g3v0704830, Lj2g3v2124330, Lj4g3v0496730, Lj6g3v0585690, Lj0g3v0003639, Lj2g3v0125080, Lj4g3v0119900,
Lj0g3v0147379, Lj5g3v0868310, Lj1g3v2627440, Lj0g3v0082969, Lj0g3v0044549, Lj1g3v2659320, Lj0g3v0011629, Lj5g3v0144410, Lj2g3v1172610, Lj0g3v0269799, Lj0g3v0110069, Lj4g3v0151580, Lj3g3v0336720, Lj1g3v2001870, Lj1g3v1090900, Lj0g3v0086439, Lj1g3v4765110, Lj0g3v0099589, Lj3g3v1101540, Lj1g3v3991520, Lj0g3v0231419, Lj1g3v0488880, Lj6g3v0933460, Lj0g3v0203159, Lj0g3v0229539,
Lj6g3v1629770, Lj2g3v1196330, Lj1g3v4012820, Lj4g3v1389470, Lj0g3v0271599, Lj3g3v2443190, Lj2g3v0298110, Lj0g3v0140639, Lj0g3v0193289, Lj6g3v1878810, Lj0g3v0021159, Lj4g3v0332620, Lj1g3v4931480, Lj1g3v3407630, Lj0g3v0150039, Lj0g3v0036099, Lj0g3v0085139, Lj6g3v0857610, Lj5g3v1303370, Lj0g3v0023069, Lj0g3v0090829, Lj3g3v2320480, Lj0g3v0143589, Lj0g3v0017659, Lj6g3v0551670,
Lj2g3v2002130, Lj3g3v1193460, Lj1g3v3024070, Lj2g3v1141910, Lj0g3v0074939, Lj2g3v1277720, Lj4g3v0772170, Lj0g3v0042069, Lj0g3v0184219, Lj4g3v3113370, Lj2g3v0911910, Lj0g3v0090599, Lj5g3v0837730, Lj0g3v0167659, Lj4g3v1073460, Lj0g3v0192389, Lj4g3v0000080, Lj2g3v0911940, Lj0g3v0260489, Lj3g3v2320750, Lj2g3v0934050, Lj4g3v2325780, Lj0g3v0050979, Lj1g3v2011910, Lj3g3v1663540,
Lj2g3v2315100, Lj0g3v0001919, Lj2g3v0636070, Lj0g3v0123359, Lj1g3v3391190, Lj0g3v0258919, Lj1g3v1388180, Lj1g3v0050970, Lj3g3v0618170, Lj0g3v0261819, Lj0g3v0117999, Lj0g3v0083279, Lj3g3v0526200, Lj6g3v0521670, Lj0g3v0145259, Lj3g3v0302760, Lj2g3v0879030, Lj1g3v3832540, Lj1g3v4554430, Lj2g3v2899840, Lj1g3v2533760, Lj0g3v0260559, Lj1g3v0050980, Lj1g3v3944870, Lj0g3v0283989,
Lj4g3v2138140, Lj6g3v1412700, Lj6g3v2083620, Lj0g3v0174999, Lj1g3v3171140, Lj0g3v0282649, Lj1g3v4467990, Lj0g3v0048269, Lj4g3v3099590, Lj4g3v1898870, Lj0g3v0073409, Lj4g3v3014180, Lj3g3v2809630, Lj5g3v1871850, Lj6g3v1491440, Lj2g3v0605450, Lj0g3v0077909, Lj4g3v1021120, Lj3g3v0618190, Lj1g3v3268810, Lj0g3v0016949, Lj4g3v1037620, Lj0g3v0001549, Lj2g3v0000200, Lj3g3v0937660,
Lj3g3v0449880, Lj3g3v2388740, Lj2g3v1079550, Lj1g3v1686740, Lj1g3v2126040, Lj4g3v0445420, Lj5g3v1176690, Lj0g3v0106859, Lj0g3v0193239, Lj3g3v2364180, Lj0g3v0069459, Lj3g3v2906220, Lj0g3v0199379, Lj0g3v0221179, Lj3g3v0548540, Lj6g3v2132210, Lj2g3v1403800, Lj2g3v0287050, Lj6g3v1318600, Lj0g3v0020609, Lj2g3v1815190, Lj2g3v0000190, Lj5g3v2060660, Lj2g3v1984710, Lj3g3v0708130,
Lj2g3v1242430, Lj4g3v2574990, Lj1g3v1380960, Lj6g3v1629760, Lj4g3v1327580, Lj1g3v0416150, Lj6g3v1078040, Lj0g3v0113469, Lj0g3v0121099, Lj0g3v0178259, Lj4g3v2400680, Lj4g3v1386900, Lj1g3v1931430, Lj0g3v0203729, Lj1g3v3964680, Lj6g3v1446640, Lj0g3v0137589, Lj0g3v0002949, Lj4g3v2991210, Lj6g3v0927180, Lj0g3v0103409, Lj0g3v0249329, Lj4g3v3082770, Lj0g3v0220009, Lj0g3v0156099,
Lj3g3v2027260, Lj3g3v2662050, Lj4g3v0282320, Lj2g3v1861430, Lj3g3v0461960, Lj2g3v2017260, Lj0g3v0119569, Ljchlorog3v0003450, Lj4g3v1335320, Lj5g3v0845640, Lj4g3v0548810, Lj0g3v0084319, Lj1g3v1650240, Lj2g3v3185330, Lj0g3v0100009, Lj4g3v0000070, Lj1g3v0841290, Lj3g3v1038670, Lj3g3v3735570, Lj4g3v1089300, Lj0g3v0193189, Lj3g3v0313150, Lj0g3v0219529, Lj0g3v0245069, Lj6g3v0920280,
Lj0g3v0284949, Lj0g3v0172079, Lj0g3v0075099, Lj2g3v1389570, Lj4g3v0485070, Lj0g3v0058909, Lj3g3v0642420, Lj1g3v4317430, Lj3g3v3236610, Lj3g3v2315470, Lj2g3v0635790, Lj0g3v0185979, Lj1g3v2300840, Lj0g3v0208109, Lj3g3v1605100, Lj2g3v1571990, Lj0g3v0065839, Lj2g3v1979670, Lj1g3v4565160, Lj1g3v0410150, Lj1g3v3317390, Lj4g3v0485390, Lj1g3v5062540, Lj0g3v0056169, Lj1g3v5060700,
Lj0g3v0139369, Lj0g3v0131349, Lj5g3v2288590, Lj1g3v0269070, Lj0g3v0014169, Lj6g3v1213000, Lj1g3v4202390, Lj4g3v1958790, Lj6g3v0927130, Lj0g3v0199569, Lj0g3v0154749, Lj0g3v0044959, Lj2g3v1022220, Lj0g3v0117589, Lj0g3v0196129, Lj4g3v3093860, Lj2g3v1154130, Lj3g3v2838440, Lj2g3v2599880, Lj0g3v0149399, Lj0g3v0048729, Lj4g3v0409560, Lj4g3v1273790, Lj3g3v2576190, Lj4g3v1335550,
Lj0g3v0272799, Lj5g3v2045580, Lj0g3v0110999, Lj5g3v0870710, Lj6g3v1126310, Lj4g3v2137120, Lj4g3v1345800, Lj4g3v3044960, Lj0g3v0118399, Lj3g3v1149120, Lj1g3v4931710, Lj4g3v3044950, Lj6g3v1629640, Lj4g3v0166090, Lj0g3v0102449, Lj1g3v3868600, Lj0g3v0161639, Lj6g3v2044510, Lj1g3v3964690, Lj1g3v3137850, Lj0g3v0065129, Lj2g3v3341890, Lj1g3v4885860, Lj4g3v0633570, Lj3g3v2517860.2,
Lj0g3v0134549, Lj1g3v2940710, Lj3g3v2900800, Lj5g3v0035380, Lj1g3v4483760, Lj5g3v0998620, Lj4g3v0901360, Lj0g3v0158449, Lj3g3v2575790, Lj1g3v2162790, Lj1g3v0385480, Lj0g3v0086499, Lj0g3v0227629, Lj5g3v1415290, Lj2g3v2449260, Lj3g3v3765500, Lj4g3v3111700, Lj6g3v0672150, Lj1g3v0726930, Lj5g3v0609930, Lj0g3v0103289, Lj6g3v1018460, Lj4g3v2093830, Lj0g3v0008709, Lj0g3v0192269,
Lj3g3v2576050, Lj0g3v0055479, Lj4g3v2001940, Lj0g3v0175709, Lj0g3v0194559, Lj2g3v1988890, Lj0g3v0250589, Lj5g3v1813870, Lj1g3v2923160, Lj1g3v4289090, Ljchlorog3v0010680, Lj0g3v0044559, Lj2g3v1560760, Lj3g3v1770650, Lj6g3v1164030, Lj0g3v0041319, Lj0g3v0168769, Lj0g3v0100419, Lj2g3v1695210, Lj0g3v0280009, Lj2g3v0571430, Lj1g3v0569360, Lj0g3v0011659, Lj4g3v0340790, Lj1g3v3847200,
Lj0g3v0016649, Lj1g3v0414830, Lj0g3v0198689, Lj4g3v3001270, Lj0g3v0055229, Lj0g3v0103319, Lj3g3v2723680, Lj4g3v3099400, Lj0g3v0131799, Lj0g3v0256539, Lj0g3v0245289, Lj0g3v0168179, Lj1g3v0027700, Lj0g3v0103699, Lj0g3v0264019, Lj0g3v0144239, Lj5g3v1117300, Lj2g3v2414680, Lj1g3v4515620, Lj0g3v0242639, Lj2g3v0635330, Lj5g3v0108170, Lj0g3v0227209, Lj1g3v1798820, Lj0g3v0194639,
Lj0g3v0217439, Lj0g3v0107609, Lj1g3v3381010, Lj2g3v0934030, Lj3g3v0489500, Lj4g3v0353440, Lj2g3v2365830, Lj1g3v3631660, Lj0g3v0048259, Lj2g3v3032990, Lj0g3v0284449, Lj0g3v0037209, Lj0g3v0173059, Lj2g3v1560750, Lj0g3v0167529, Lj0g3v0224549, Lj2g3v1469750, Lj2g3v2974820, Lj6g3v0523960, Lj0g3v0250109, Lj2g3v2558960, Lj4g3v0496720, Lj2g3v1730260, Lj4g3v1215040, Lj1g3v1079470,
Lj3g3v1114690, Lj5g3v0975600, Lj2g3v2574430, Lj2g3v1155190, Lj4g3v0524570, Lj6g3v1333160, Lj5g3v1988830, Lj1g3v4804060, Lj6g3v2222120, Lj6g3v0204620, Lj1g3v4047170, Lj2g3v0237340, Lj0g3v0100039, Lj0g3v0125399, Lj4g3v2214910, Lj0g3v0053959, Lj6g3v0096470, Lj6g3v0927160, Lj2g3v2149650, Lj0g3v0241519, Lj1g3v1079290, Lj2g3v1337650, Lj1g3v1798530, Lj6g3v1008140, Lj0g3v0066789,
Lj4g3v2990070, Lj2g3v2002770, Lj4g3v2717140, Lj0g3v0203169, Lj3g3v0948990, Lj0g3v0137329, Lj0g3v0075879, Lj4g3v0282330, Lj2g3v3034020, Lj4g3v0119910, Lj0g3v0250229, Lj0g3v0257019, Lj0g3v0142319, Lj4g3v2263950, Lj0g3v0173299, Lj0g3v0201849, Ljchlorog3v0010670, Lj0g3v0210139, Lj0g3v0074599, Lj0g3v0110079, Lj3g3v3338460, Lj0g3v0045289, Lj0g3v0258629, Lj0g3v0099659, Lj0g3v0214379,
Lj4g3v2916460, Lj6g3v1887720, Lj2g3v2725470, Lj1g3v0413590, Lj4g3v2730350, Lj1g3v0705460, Lj0g3v0228239, Lj3g3v1959030, Lj6g3v0057780, Lj4g3v2825550, Lj1g3v0984450, Lj3g3v3430140, Lj6g3v1915930, Lj1g3v1786020, Lj0g3v0281899, Lj3g3v1770810, Lj2g3v0635280, Lj4g3v3113450, Lj0g3v0135069, Lj0g3v0061069, Lj0g3v0039309, Lj0g3v0085299, Lj3g3v1602800, Lj1g3v0437870, Lj3g3v2926330,
Lj1g3v4226930, Lj6g3v2077990, Lj6g3v0773820, Lj4g3v0340840, Lj6g3v1878770, Lj1g3v5062430, Lj0g3v0088699, Lj2g3v0040410, Lj1g3v4012850, Lj2g3v0777090, Lj1g3v4695510, Lj3g3v0718250, Lj5g3v0526460, Lj0g3v0205899, Lj2g3v3339150, Lj2g3v1705470, Lj1g3v1090970, Lj5g3v0409300, Lj0g3v0215069, Lj1g3v0416050, Lj4g3v2513880, Lj0g3v0156379, Lj3g3v1602810, Lj2g3v1351590, Lj1g3v3182250,
Lj0g3v0142329, Lj0g3v0048449, Lj0g3v0193969, Lj5g3v0659870, Lj2g3v0691460, Lj6g3v1513620, Lj4g3v2820160, Lj6g3v0585170, Lj0g3v0092219, Lj4g3v2916470, Lj0g3v0039079, Lj0g3v0070219, Lj0g3v0048829, Lj0g3v0235469, Lj1g3v1686700, Lj2g3v3125360, Lj0g3v0223439, Lj1g3v0203200, Lj5g3v1774720, Lj1g3v4251280, Lj0g3v0065139, Lj3g3v0950720, Lj5g3v1530000, Lj1g3v3557090, Lj0g3v0156699,
Lj0g3v0077679, Lj0g3v0222629, Lj0g3v0231529, Lj0g3v0044969, Lj1g3v0267450, Lj0g3v0097169, Lj1g3v5059320, Lj6g3v1078080, Lj4g3v2190410, Lj6g3v1693480, Lj3g3v2908670, Lj0g3v0251349, Lj1g3v3328810, Lj4g3v2139590, Lj3g3v0807620, Lj2g3v2256360, Lj4g3v1388940, Lj1g3v0705340, Lj1g3v0001080, Lj1g3v2239500, Lj2g3v1549990, Lj0g3v0099059, Lj2g3v2843080, Lj1g3v4863010, Lj2g3v1880810,
Lj0g3v0008749, Lj0g3v0018889, Lj3g3v2576570, Lj1g3v1931430.3, Lj0g3v0080129, Lj6g3v0462290, Lj4g3v1936570, Lj0g3v0239179, Lj1g3v3389010, Lj0g3v0228069, Lj4g3v0153900, Lj2g3v0911930, Lj0g3v0061259, Lj4g3v1958780, Lj3g3v3553990, Lj2g3v2537560, Lj4g3v1073520, Lj0g3v0280599, Lj0g3v0174989, Lj2g3v0742010, Lj3g3v0564930, Lj0g3v0284489, Lj5g3v0868420, Lj4g3v0962280, Lj5g3v2258350,
Lj2g3v2972750, Lj0g3v0195569, Lj2g3v1242250, Lj0g3v0157899, Lj1g3v3317420, Lj1g3v1857430, Lj6g3v1177310, Lj1g3v2693750, Lj0g3v0001849, Lj0g3v0150069, Lj1g3v0536870, Lj5g3v2060650, Lj2g3v3336120, Lj1g3v3441350, Lj5g3v1712580, Lj0g3v0070849, Lj2g3v2256220, Lj1g3v5020890, Lj6g3v1078200, Lj3g3v3053370, Lj0g3v0081019, Lj2g3v2002150, Lj0g3v0146739, Lj4g3v0153690, Lj0g3v0237879,
Lj0g3v0280619, Lj0g3v0134789, Lj2g3v2414750, Lj0g3v0246099, Lj0g3v0141459, Lj0g3v0270319, Lj0g3v0275129, Lj3g3v3338330, Lj0g3v0093559, Lj0g3v0267589, Lj0g3v0134319, Lj2g3v0893290, Lj5g3v1914090, Lj2g3v2771170, Lj1g3v5032330, Lj3g3v2995890, Lj3g3v1340140, Lj6g3v0962730, Lj0g3v0069019, Lj1g3v1663430, Lj4g3v1345680, Lj1g3v4680330, Lj1g3v1479490, Lj1g3v4979990, Lj3g3v0129400,
Lj5g3v0404770, Lj1g3v0715590, Lj1g3v4830140, Lj1g3v5034860, Lj0g3v0277459, Lj1g3v3329220, Lj4g3v0298390, Lj0g3v0276799, Lj2g3v3071900, Lj5g3v0035400, Lj0g3v0093549, Lj0g3v0288279, Lj1g3v4764690, Lj1g3v0098420, Lj4g3v2016210, Lj2g3v0635850, Lj1g3v1217920, Lj1g3v4515530, Lj0g3v0156479, Lj0g3v0253319, Lj4g3v2267370, Lj0g3v0101059, Lj3g3v1570050, Lj5g3v0104810, Lj4g3v2139520,
Lj0g3v0057889, Lj0g3v0199559, Lj3g3v3776600, Lj4g3v0450220, Lj6g3v0672160, Lj5g3v0527630, Lj3g3v3189720, Lj0g3v0272169, Lj0g3v0188699, Lj0g3v0251469, Lj0g3v0196139, Lj0g3v0153569, Lj1g3v1079450, Lj1g3v3740580, Lj4g3v3111690, Lj5g3v1452320, Lj1g3v4433190, Lj0g3v0263129, Lj5g3v1950910, Lj2g3v0415340, Lj0g3v0018739, Lj5g3v1853110, Lj5g3v1811650, Lj0g3v0089779, Lj0g3v0183809,
Lj1g3v4714120, Lj0g3v0049279, Lj5g3v0712210, Lj1g3v4226860, Lj6g3v0523810, Lj5g3v0975430, Lj3g3v0718260, Lj4g3v1073760, Lj1g3v2822830, Lj0g3v0020249, Lj2g3v1984800, Lj1g3v4931720, Lj4g3v1412190, Lj1g3v4549000, Lj1g3v0839130, Lj2g3v0523310, Lj4g3v0365710, Lj1g3v2036690, Lj4g3v1273810, Lj5g3v2146940, Lj0g3v0094629, Lj0g3v0036329, Lj0g3v0133219, Lj0g3v0186909, Lj5g3v0539720,
Lj3g3v3067950, Lj0g3v0273879, Lj3g3v1543490, Lj0g3v0007149, Lj0g3v0045379, Lj6g3v1629720, Lj0g3v0063549, Lj3g3v3617770, Lj0g3v0002519, Lj1g3v3329510, Lj3g3v1666030, Lj4g3v0189910, Lj1g3v0249960, Lj0g3v0195219, Lj0g3v0022669, Lj0g3v0165849, Lj6g3v1078610, Lj3g3v2920850, Lj0g3v0158059, Lj1g3v4252320, Lj3g3v1953500, Lj3g3v0275800, Lj3g3v1788890, Lj0g3v0145989, Lj0g3v0048329,
Lj4g3v2400520, Lj5g3v0710870, Lj2g3v1106440, Lj5g3v1208480, Lj2g3v2183190, Lj1g3v2325640, Lj0g3v0101569, Lj2g3v1925730, Lj0g3v0010269, Lj0g3v0003039, Lj1g3v2418700, Lj0g3v0041879, Lj0g3v0087129, Lj1g3v2405430, Lj0g3v0127069
